L-threonine biosynthesis in Nocardioides agri

Class: Amino-acid biosynthesis. Proteins placed by automatic annotation (unreviewed entries).

Sub-pathway: L-threonine from L-aspartate
Step 1 of 5: aspartate kinase (EC 2.7.2.4). Genes: GON03_13585 (A0A6L6XS83)
  L-aspartate + ATP = 4-phospho-L-aspartate + ADP [RHEA:23776]
Step 2 of 5: aspartate-semialdehyde dehydrogenase (EC 1.2.1.11). Genes: asd (GON03_13590, A0A6L6XXI4)
  L-aspartate 4-semialdehyde + phosphate + NADP(+) = 4-phospho-L-aspartate + NADPH + H(+) [RHEA:24284]
Step 3 of 5: homoserine dehydrogenase (EC 1.1.1.3). Genes: GON03_01145 (A0A6L6XLG3)
  L-homoserine + NAD(+) = L-aspartate 4-semialdehyde + NADH + H(+) [RHEA:15757]
  L-homoserine + NADP(+) = L-aspartate 4-semialdehyde + NADPH + H(+) [RHEA:15761]
Step 4 of 5: homoserine kinase (EC 2.7.1.39). Genes: thrB (GON03_01135, A0A6L6XMH4)
  L-homoserine + ATP = O-phospho-L-homoserine + ADP + H(+) [RHEA:13985]
Step 5 of 5: threonine synthase (EC 4.2.3.1). Genes: GON03_01140 (A0A6L6XLZ3)
  O-phospho-L-homoserine + H2O = L-threonine + phosphate [RHEA:10840]
